Organism: Linderina pennispora. Proteins placed by automatic annotation (unreviewed entries).

Sub-pathway: 4-aminobenzoate from chorismate
Step 1 of 2: aminodeoxychorismate synthase (EC 2.6.1.85). Genes: DL89DRAFT_266645 (A0A1Y1WEA7)
  chorismate + L-glutamine = 4-amino-4-deoxychorismate + L-glutamate [RHEA:11672]

Sub-pathway: 7,8-dihydrofolate from 2-amino-4-hydroxy-6-hydroxymethyl-7,8-dihydropteridine diphosphate and 4-aminobenzoate
Step 1 of 2: dihydropteroate synthase (EC 2.5.1.15); 2-amino-4-hydroxy-6-hydroxymethyldihydropteridine diphosphokinase (EC 2.7.6.3). Genes: DL89DRAFT_264970 (A0A1Y1WH28)
  (7,8-dihydropterin-6-yl)methyl diphosphate + 4-aminobenzoate = 7,8-dihydropteroate + diphosphate [RHEA:19949]
  6-hydroxymethyl-7,8-dihydropterin + ATP = (7,8-dihydropterin-6-yl)methyl diphosphate + AMP + H(+) [RHEA:11412]

Not placed at a step:
Other members. Genes: DL89DRAFT_290988 (A0A1Y1WIE4)

Pathway: tetrahydrofolate biosynthesis (cofactor biosynthesis) in Linderina pennispora.
